Pathway: One carbon pool by folate - Steroidobacter denitrificans
KEGG pathway sdf00670
Organism: Steroidobacter denitrificans (Prokaryotes > Bacteria > other Gammaproteobacteria > Steroidobacter)
Genes are placed on KEGG's reference pathway by orthology. The organism may not use every step.
Class: Metabolism > Metabolism of cofactors and vitamins

C1-unit interconversion, prokaryotes (module M00140, partly present)
Step 1: Tetrahydrofolate <=> 5,10-Methylenetetrahydrofolate. 5,10-Methylenetetrahydrofolate + Glycine + H2O <=> Tetrahydrofolate + L-Serine (R00945, EC 2.1.2.1). Catalysed by glycine hydroxymethyltransferase: ACG33_10510.
Step 2: 5,10-Methylenetetrahydrofolate <=> 5,10-Methenyltetrahydrofolate. 5,10-Methylenetetrahydrofolate + NADP+ <=> 5,10-Methenyltetrahydrofolate + NADPH (R01220, EC 1.5.1.5). Catalysed by methylenetetrahydrofolate dehydrogenase (NADP+) / methenyltetrahydrofolate cyclohydrolase: ACG33_01895.
Step 3: 5,10-Methenyltetrahydrofolate <=> 10-Formyltetrahydrofolate. 5,10-Methenyltetrahydrofolate + H2O <=> 10-Formyltetrahydrofolate + H+ (R01655, EC 3.5.4.9). Catalysed by methylenetetrahydrofolate dehydrogenase (NADP+) / methenyltetrahydrofolate cyclohydrolase: ACG33_01895.
Step 4: 10-Formyltetrahydrofolate <=> Tetrahydrofolate. Reaction R00943. No gene is listed for this step.

Methionine degradation (module M00035, partly present)
Step 1: L-Methionine => S-Adenosyl-L-methionine. Orthophosphate + Diphosphate + S-Adenosyl-L-methionine <=> ATP + L-Methionine + H2O (R00177, EC 2.5.1.6). Catalysed by S-adenosylmethionine synthetase: ACG33_01905, ACG33_12655.
Step 2: S-Adenosyl-L-methionine => S-Adenosyl-L-homocysteine. S-Adenosyl-L-methionine + DNA cytosine <=> S-Adenosyl-L-homocysteine + 5-Methylcytosine in DNA (R04858, EC 2.1.1.37). Catalysed by DNA (cytosine-5)-methyltransferase 1: ACG33_06035.
Step 3: S-Adenosyl-L-homocysteine => L-Homocysteine. S-Adenosyl-L-homocysteine + H2O <=> Adenosine + L-Homocysteine (R00192, EC 3.13.2.1). Catalysed by adenosylhomocysteinase: ACG33_01910.
Step 4: L-Serine + L-Homocysteine => L-Cystathionine. Reaction R01290. No gene is listed for this step.

Further reactions
* L-Cystathionine => L-Cysteine. L-Cystathionine + H2O <=> L-Cysteine + Ammonia + 2-Oxobutanoate (R01001, EC 4.4.1.1). Catalysed by cystathionine gamma-lyase: ACG33_02485.
* 5-Methyltetrahydrofolate <=> Tetrahydrofolate. 5-Methyltetrahydrofolate + L-Homocysteine <=> Tetrahydrofolate + L-Methionine (R00946, EC 2.1.1.13). Catalysed by 5-methyltetrahydrofolate--homocysteine methyltransferase: ACG33_06420.
* Tetrahydrofolate <=> 5,10-Methylenetetrahydrofolate. [Protein]-S8-aminomethyldihydrolipoyllysine + Tetrahydrofolate <=> Dihydrolipoylprotein + 5,10-Methylenetetrahydrofolate + Ammonia (R04125, EC 2.1.2.10). Catalysed by glycine cleavage system T protein (aminomethyltransferase): gcvT (ACG33_06150).
* 5,10-Methylenetetrahydrofolate <=> Dihydrofolate. dUMP + 5,10-Methylenetetrahydrofolate <=> Dihydrofolate + dTMP (R02101, EC 2.1.1.45). Catalysed by thymidylate synthase: ACG33_06220.
* Dihydrofolate <=> Tetrahydrofolate. Tetrahydrofolate + NAD+ <=> Dihydrofolate + NADH + H+ (R00936, EC 1.5.1.3). Catalysed by dihydrofolate reductase: ACG33_06230.
* Dihydrofolate <=> Tetrahydrofolate. Tetrahydrofolate + NADP+ <=> Dihydrofolate + NADPH + H+ (R00939, EC 1.5.1.3). Catalysed by dihydrofolate reductase: ACG33_06230.
* 5,10-Methylenetetrahydrofolate => 5-Methyltetrahydrofolate. 5-Methyltetrahydrofolate + NAD+ <=> 5,10-Methylenetetrahydrofolate + NADH + H+ (R07168, EC 1.5.1.54). Catalysed by methylenetetrahydrofolate reductase (NADH): ACG33_06415.
* 5,10-Methenyltetrahydrofolate => Folinic acid. Folinic acid <=> 5,10-Methenyltetrahydrofolate + H2O (R02300, EC 2.1.2.10). Catalysed by glycine cleavage system T protein (aminomethyltransferase): gcvT.
* Folinic acid => 5,10-Methenyltetrahydrofolate. ATP + Folinic acid + H+ <=> ADP + Orthophosphate + 5,10-Methenyltetrahydrofolate (R02301, EC 6.3.3.2). Catalysed by 5-formyltetrahydrofolate cyclo-ligase: ACG33_06095.
* 5,10-Methenyltetrahydrofolate => Tetrahydrofolate. 5'-Phosphoribosylglycinamide + 5,10-Methenyltetrahydrofolate + H2O <=> 5'-Phosphoribosyl-N-formylglycinamide + Tetrahydrofolate (R04326, EC 2.1.2.2). Catalysed by phosphoribosylglycinamide formyltransferase 1: purN (ACG33_04130).
* 10-Formyltetrahydrofolate => Tetrahydrofolate. 10-Formyltetrahydrofolate + H2O <=> Formate + Tetrahydrofolate (R00944, EC 3.5.1.10). Catalysed by formyltetrahydrofolate deformylase: ACG33_11615.
* 10-Formyltetrahydrofolate <=> Tetrahydrofolate. 10-Formyltetrahydrofolate + 5'-Phosphoribosylglycinamide <=> Tetrahydrofolate + 5'-Phosphoribosyl-N-formylglycinamide (R04325, EC 2.1.2.2). Catalysed by phosphoribosylglycinamide formyltransferase 1: purN.
* 10-Formyltetrahydrofolate <=> Tetrahydrofolate. 10-Formyltetrahydrofolate + 1-(5'-Phosphoribosyl)-5-amino-4-imidazolecarboxamide <=> Tetrahydrofolate + 1-(5'-Phosphoribosyl)-5-formamido-4-imidazolecarboxamide (R04560, EC 2.1.2.3). Catalysed by phosphoribosylaminoimidazolecarboxamide formyltransferase / IMP cyclohydrolase: purH (ACG33_12135).
* Folate => Tetrahydrofolate. Tetrahydrofolate + 2 NAD+ <=> Folate + 2 NADH + 2 H+ (R00937, EC 1.5.1.3). Catalysed by dihydrofolate reductase: ACG33_06230.
* Folate => Tetrahydrofolate. Tetrahydrofolate + 2 NADP+ <=> Folate + 2 NADPH + 2 H+ (R00940, EC 1.5.1.3). Catalysed by dihydrofolate reductase: ACG33_06230.
* Folate <=> Dihydrofolate. Dihydrofolate + NAD+ <=> Folate + NADH + H+ (R02235, EC 1.5.1.3). Catalysed by dihydrofolate reductase: ACG33_06230.
* Folate <=> Dihydrofolate. Dihydrofolate + NADP+ <=> Folate + NADPH + H+ (R02236, EC 1.5.1.3). Catalysed by dihydrofolate reductase: ACG33_06230.

Other genes on the map
* ACG33_06160: glycine dehydrogenase subunit 1 [K00282; EC 1.4.4.2]
* ACG33_06165: glycine dehydrogenase subunit 2 [K00283; EC 1.4.4.2]
* ACG33_08630: dihydrolipoamide dehydrogenase [K00382; EC 1.8.1.4]
* ACG33_11185: dihydrolipoamide dehydrogenase [K00382; EC 1.8.1.4]
* ACG33_06155: glycine cleavage system H protein [K02437]

Modules complete in this genome
* Glycine cleavage system (M00621)
